A KEGG organism pathway
Organism: Piliocolobus tephrosceles (Ugandan red Colobus) (Eukaryotes > Animals > Mammals > Primates)
Derived from the reference map by orthology, which does not show that the pathway is active here.

[Interactions and regulation (reference wiring, genes placed by orthology)]
* ATM activates CHEK2 and TP53 by phosphorylation.
* CHEK2 activates TP53 by phosphorylation.
* TP53 activates MDM2.
* TP53 induces expression of CDKN1A, SFN, RPRM, GADD45B/GADD45G/GADD45A, GTSE1, FAS, PIDD1, TNFRSF10B/TNFRSF10A, BAX, PMAIP1, EI24/111554440 [TP53I3], SHISA5/111554034 [SHISA5], PERP, ZMAT3, SIAH1/111536575 [SIAH1], IGFBP3, SERPINE1, 111553376 [ADGRB1], CD82, THBS1, SERPINB5, DDB2, RRM2/RRM2B, SESN1/SESN3/SESN2, PTEN, TSC2, STEAP3, MDM2, COP1, RCHY1, CCNG1/CCNG2, PPM1D, TP73, SIVA1, AIFM2 and ZNF385A.
* SFN inhibits the complex of CDK1 + CCNB1/CCNB2/111547435 [CCNB2].
* CDKN1A inhibits the complex of CDK4/CDK6 + CCND1/CCND2/CCND3 and the complex of CDK2 + CCNE2/CCNE1.
* GADD45B/GADD45G/GADD45A inhibits the complex of CDK1 + CCNB1/CCNB2/111547435 [CCNB2].
* TNFRSF10B/TNFRSF10A acts indirectly on CASP8.
* CASP8 activates CASP3/111551382 [CASP3].
* SIVA1 inhibits BCL2L1 and BCL2.
* BCL2 inhibits BAX.
* BCL2L1 inhibits BAX.
* SIAH1/111536575 [SIAH1] acts indirectly on CYCS group (CYCS, 111524229 [CYC], 111525268 [CYC], 111526887 [CYC], 111528103 [CYC], 111534452 [CYC], 111539464 [CYC], 111540111 [CYC], 111541425 [CYC], 111543337 [CYC], 111543628 [CYC], 111545049 [CYC], 111551227 [CYC], 111551298 [CYC], 111551797 [CYC], 111555014 [CYC]).
* CYCS group activates CASP9.
* CASP9 activates CASP3/111551382 [CASP3].
* IGFBP3 inhibits IGF1.
* ATR activates CHEK1 and TP53 by phosphorylation.
* CHEK1 activates TP53 by phosphorylation.
* 111520160 [BBC3] induces expression of TP53 and TP53AIP1.
* TP53AIP1 acts indirectly on CYCS group.
* BID acts indirectly on CYCS group.
* APAF1 activates CASP9.
* MDM4 activates MDM2.
* MDM4 inhibits TP53.
* PPP1R13L/111534857 [PPP1R13L] inhibits TP53.

[Genes]
* PPP1R13L (111519972): relA-associated inhibitor [K27356]
* BAX (111520083): apoptosis regulator BAX isoform X1 [K02159]
* 111520160: Bcl-2-binding component 3 [K10132]
* APAF1 (111520510): apoptotic protease-activating factor 1 isoform X1 [K02084]
* PIDD1 (111520555): p53-induced death domain-containing protein 1 isoform X3 [K10130]
* GADD45B (111520681): growth arrest and DNA damage-inducible protein GADD45 beta [K04402]
* ZMAT3 (111521410): zinc finger matrin-type protein 3 isoform X1 [K10137]
* STEAP3 (111521635): metalloreductase STEAP3 isoform X1 [K10142; EC 1.16.1.-]
* CDK1 (111521941): cyclin-dependent kinase 1 [K02087; EC 2.7.11.22, 2.7.11.23]
* CCND1 (111522272): G1/S-specific cyclin-D1 [K04503]
* MDM4 (111522707): protein Mdm4 isoform X1 [K10127]
* IGF1 (111523785): insulin-like growth factor I isoform X1 [K05459]
* TSC2 (111524144): tuberin isoform X1 [K07207]
* 111524229: cytochrome c [K08738]
* THBS1 (111524230): thrombospondin-1 [K16857]
* SIAH1 (111524432): E3 ubiquitin-protein ligase SIAH1 isoform X2 [K04506; EC 2.3.2.27]
* RCHY1 (111524565): RING finger and CHY zinc finger domain-containing protein 1 isoform X1 [K10144; EC 2.3.2.27]
* 111525268: cytochrome c [K08738]
* CHEK2 (111525354): serine/threonine-protein kinase Chk2 isoform X1 [K06641; EC 2.7.11.1]
* PERP (111525529): p53 apoptosis effector related to PMP-22 [K10136]
* 111526887: cytochrome c [K08738]
* TP53 (111527100): cellular tumor antigen p53 isoform X1 [K04451]
* CASP9 (111527287): caspase-9 isoform X1 [K04399; EC 3.4.22.62]
* BID (111527587): BH3-interacting domain death agonist isoform X1 [K04726]
* SERPINE1 (111527919): plasminogen activator inhibitor 1 [K03982]
* 111528103: cytochrome c [K08738]
* BCL2 (111528437): apoptosis regulator Bcl-2 isoform X1 [K02161]
* SERPINB5 (111528454): serpin B5 [K10139]
* GADD45G (111528537): growth arrest and DNA damage-inducible protein GADD45 gamma [K04402]
* MDM2 (111528609): E3 ubiquitin-protein ligase Mdm2 isoform X1 [K06643; EC 2.3.2.27]
* RRM2 (111531878): ribonucleoside-diphosphate reductase subunit M2 [K10808; EC 1.17.4.1]
* SHISA5 (111533919): protein shisa-5 [K10135]
* 111534452: cytochrome c [K08738]
* 111534857: RelA-associated inhibitor [K27356]
* CCND2 (111535839): G1/S-specific cyclin-D2 [K10151]
* 111536575: E3 ubiquitin-protein ligase SIAH1-like [K04506; EC 2.3.2.27]
* PPM1D (111537669): protein phosphatase 1D [K10147; EC 3.1.3.16]
* AIFM2 (111537902): apoptosis-inducing factor 2 [K22745]
* SIVA1 (111538339): apoptosis regulatory protein Siva isoform X1 [K22744]
* SESN1 (111538549): sestrin-1 isoform X1 [K10141]
* GORAB (111539327): RAB6-interacting golgin isoform X1 [K19748]
* COP1 (111539371): E3 ubiquitin-protein ligase COP1 isoform X1 [K10143; EC 2.3.2.27]
* 111539464: cytochrome c [K08738]
* CCNB1 (111539895): G2/mitotic-specific cyclin-B1 [K05868]
* TP53AIP1 (111540025): p53-regulated apoptosis-inducing protein 1 isoform X1 [K13773]
* ATM (111540104): serine-protein kinase ATM isoform X1 [K04728; EC 2.7.11.1]
* 111540111: cytochrome c [K08738]
* EI24 (111540296): etoposide-induced protein 2.4 homolog [K10134]
* CHEK1 (111540298): serine/threonine-protein kinase Chk1 isoform X1 [K02216; EC 2.7.11.1]
* GADD45A (111541101): growth arrest and DNA damage-inducible protein GADD45 alpha [K04402]
* 111541425: cytochrome c [K08738]
* CDK4 (111541790): cyclin-dependent kinase 4 [K02089; EC 2.7.11.22]
* CDK2 (111541872): cyclin-dependent kinase 2 [K02206; EC 2.7.11.22]
* ZNF385A (111541903): zinc finger protein 385A isoform X1 [K26543]
* CDKN1A (111542983): cyclin-dependent kinase inhibitor 1 [K06625]
* CCND3 (111543039): G1/S-specific cyclin-D3 isoform X1 [K10152]
* 111543337: cytochrome c [K08738]
* 111543628: cytochrome c [K08738]
* TP73 (111544596): tumor protein p73 isoform X1 [K10148]
* ATR (111544697): serine/threonine-protein kinase ATR isoform X1 [K06640; EC 2.7.11.1]
* DDB2 (111544893): DNA damage-binding protein 2 isoform X1 [K10140]
* CD82 (111544932): CD82 antigen isoform X1 [K06509]
* 111545049: cytochrome c [K08738]
* TNFRSF10B (111545697): tumor necrosis factor receptor superfamily member 10B isoform X1 [K04722]
* TNFRSF10A (111545701): tumor necrosis factor receptor superfamily member 10A [K04722]
* RPRM (111546193): protein reprimo [K10128]
* PMAIP1 (111546851): phorbol-12-myristate-13-acetate-induced protein 1 [K10131]
* CASP8 (111547169): caspase-8 isoform X1 [K04398; EC 3.4.22.61]
* CCNG1 (111547192): cyclin-G1 [K10145]
* 111547435: LOW QUALITY PROTEIN: G2/mitotic-specific cyclin-B2-like [K21770]
* SESN2 (111547605): sestrin-2 [K20394]
* SFN (111547640): 14-3-3 protein sigma [K06644]
* BCL2L1 (111548123): bcl-2-like protein 1 isoform X1 [K04570]
* CASP3 (111548479): caspase-3 isoform X1 [K02187; EC 3.4.22.56]
* GTSE1 (111548898): G2 and S phase-expressed protein 1 [K10129]
* CCNG2 (111549349): cyclin-G2 [K10146]
* CCNE2 (111549709): G1/S-specific cyclin-E2 isoform X1 [K06626]
* 111551227: cytochrome c [K08738]
* 111551298: cytochrome c [K08738]
* FAS (111551313): tumor necrosis factor receptor superfamily member 6 isoform X1 [K04390]
* PTEN (111551321): phosphatidylinositol 3,4,5-trisphosphate 3-phosphatase and dual-specificity protein phosphatase PTEN isoform X1 [K01110; EC 3.1.3.16, 3.1.3.48, 3.1.3.67]
* 111551382: caspase-3-like isoform X1 [K02187; EC 3.4.22.56]
* RRM2B (111551597): LOW QUALITY PROTEIN: ribonucleoside-diphosphate reductase subunit M2 B [K10808; EC 1.17.4.1]
* SESN3 (111551636): sestrin-3 [K10141]
* 111551797: cytochrome c [K08738]
* CYCS (111551867): cytochrome c [K08738]
* IGFBP3 (111552313): insulin-like growth factor-binding protein 3 isoform X1 [K10138]
* CDK6 (111552475): cyclin-dependent kinase 6 [K02091; EC 2.7.11.22]
* 111553376: adhesion G protein-coupled receptor B1 [K04596]
* CCNB2 (111553698): G2/mitotic-specific cyclin-B2 [K21770]
* CCNE1 (111553938): G1/S-specific cyclin-E1 isoform X1 [K06626]
* 111554034: protein shisa-5 [K10135]
* 111554440: quinone oxidoreductase PIG3 isoform X1 [K10133; EC 1.6.5.5]
* 111555014: cytochrome c [K08738]

This pathway is p53 signaling pathway - Piliocolobus tephrosceles (Ugandan red Colobus).
KEGG pathway pteh04115
Class: Cellular Processes > Cell growth and death

p53 activation is induced by a number of stress signals, including DNA damage, oxidative stress and activated oncogenes. The p53 protein is employed as a transcriptional activator of p53-regulated genes. This results in three major outputs; cell cycle arrest, cellular senescence or apoptosis. Other p53-regulated gene functions communicate with adjacent cells, repair the damaged DNA or set up positive and negative feedback loops that enhance or attenuate the functions of the p53 protein and integrate these stress responses with other signal transduction pathways.

[Related pathways]
* Cell cycle; Apoptosis; Cellular senescence
